Pathway: Nitrotoluene degradation - Synechococcus elongatus PCC 7942 = FACHB-805
KEGG pathway syf00633
Organism: Synechococcus elongatus PCC 7942 = FACHB-805 (Prokaryotes > Bacteria > Cyanobacteriota > Synechococcus)
Genes are placed on KEGG's reference pathway by orthology. The organism may not use every step.
Class: Metabolism > Xenobiotics biodegradation and metabolism

Reactions:
  Trinitrotoluene => 4-Hydroxylamino-2,6-dinitrotoluene. Trinitrotoluene + 2 NADPH + 2 H+ <=> 4-Hydroxylamino-2,6-dinitrotoluene + 2 NADP+ + H2O (R08014, EC 1.-.-.-). Catalysed by N-ethylmaleimide reductase: Synpcc7942_0473.
  Trinitrotoluene => 4-Hydroxylamino-2,6-dinitrotoluene. Trinitrotoluene + 2 NADH + 2 H+ <=> 4-Hydroxylamino-2,6-dinitrotoluene + 2 NAD+ + H2O (R08017, EC 1.-.-.-). Catalysed by N-ethylmaleimide reductase: Synpcc7942_0473.
  Trinitrotoluene => 2-Hydroxylamino-4,6-dinitrotoluene. Trinitrotoluene + 2 NADH + 2 H+ <=> 2-Hydroxylamino-4,6-dinitrotoluene + 2 NAD+ + H2O (R08042, EC 1.-.-.-). Catalysed by N-ethylmaleimide reductase: Synpcc7942_0473.
